# Vancomycin resistance - Pseudarthrobacter oxydans
KEGG pathway pok01502
Organism: Pseudarthrobacter oxydans (Prokaryotes > Bacteria > Actinomycetota > Pseudarthrobacter)
Genes are placed on KEGG's reference pathway by orthology. The organism may not use every step.
Class: Human Diseases > Drug resistance: antimicrobial

## Genes
  SMD14_12185: D-alanine--D-alanine ligase family protein [K01921; EC 6.3.2.4]
  alr (SMD14_14130): alanine racemase [K01775; EC 5.1.1.1]
  murF (SMD14_08025): UDP-N-acetylmuramoyl-tripeptide--D-alanyl-D-alanine ligase [K01929; EC 6.3.2.10]
  mraY (SMD14_08030): phospho-N-acetylmuramoyl-pentapeptide-transferase [K01000; EC 2.7.8.13]
  murG (SMD14_08045): undecaprenyldiphospho-muramoylpentapeptide beta-N-acetylglucosaminyltransferase [K02563; EC 2.4.1.227]
  SMD14_14210: M15 family metallopeptidase [K07260; EC 3.4.17.14]
